# Pentose phosphate pathway - Phormidium sp. PBR-2020
KEGG pathway phor00030
Organism: Phormidium sp. PBR-2020 (Prokaryotes > Bacteria > Cyanobacteriota > Phormidium)
Projected from a reference pathway through KEGG orthologs, so not all of it need apply to this organism.
Class: Metabolism > Carbohydrate metabolism

The pentose phosphate pathway is a process of glucose turnover that produces NADPH as reducing equivalents and pentoses as essential parts of nucleotides. There are two different phases in the pathway. One is irreversible oxidative phase in which glucose-6P is converted to ribulose-5P by oxidative decarboxylation, and NADPH is generated. The other is reversible non-oxidative phase in which phosphorylated sugars are interconverted to generate xylulose-5P, ribulose-5P, and ribose-5P. Phosphoribosyl pyrophosphate (PRPP) formed from ribose-5P is an activated compound used in the biosynthesis of histidine and purine/pyrimidine nucleotides. This pathway map also shows the Entner-Doudoroff pathway where 6-P-gluconate is dehydrated and then cleaved into pyruvate and glyceraldehyde-3P.

Pentose phosphate pathway (Pentose phosphate cycle) (module M00004, complete in this genome):
1. beta-D-Glucose 6-phosphate => D-Glucono-1,5-lactone 6-phosphate. beta-D-Glucose 6-phosphate + NADP+ <=> D-Glucono-1,5-lactone 6-phosphate + NADPH + H+ (R02736, EC 1.1.1.363, 1.1.1.49). Catalysed by glucose-6-phosphate 1-dehydrogenase: JWS08_15965. Alternatively: beta-D-Glucose 6-phosphate + NAD+ <=> D-Glucono-1,5-lactone 6-phosphate + NADH + H+ (R10907, EC 1.1.1.363). Catalysed by glucose-6-phosphate 1-dehydrogenase: JWS08_15965.
2. D-Glucono-1,5-lactone 6-phosphate => 6-Phospho-D-gluconate. D-Glucono-1,5-lactone 6-phosphate + H2O <=> 6-Phospho-D-gluconate (R02035, EC 3.1.1.31). Catalysed by 6-phosphogluconolactonase: pgl (JWS08_11430).
3. 6-Phospho-D-gluconate => D-Ribulose 5-phosphate. 6-Phospho-D-gluconate + NADP+ <=> D-Ribulose 5-phosphate + CO2 + NADPH + H+ (R01528, EC 1.1.1.44). Catalysed by 6-phosphogluconate dehydrogenase: gnd (JWS08_17350). Alternatively: 6-Phospho-D-gluconate + NAD+ <=> D-Ribulose 5-phosphate + CO2 + NADH + H+ (R10221, EC 1.1.1.343). Catalysed by 6-phosphogluconate dehydrogenase: gnd.
4. D-Ribulose 5-phosphate <=> D-Xylulose 5-phosphate (R01529, EC 5.1.3.1). Catalysed by ribulose-phosphate 3-epimerase: JWS08_16395.
5. From the product of step 3: D-Ribulose 5-phosphate <=> D-Ribose 5-phosphate. D-Ribose 5-phosphate <=> D-Ribulose 5-phosphate (R01056, EC 5.3.1.6). Catalysed by ribose 5-phosphate isomerase A: rpiA (JWS08_01605).
6. D-Ribose 5-phosphate + D-Xylulose 5-phosphate <=> Sedoheptulose 7-phosphate + D-Glyceraldehyde 3-phosphate. Sedoheptulose 7-phosphate + D-Glyceraldehyde 3-phosphate <=> D-Ribose 5-phosphate + D-Xylulose 5-phosphate (R01641, EC 2.2.1.1). Catalysed by transketolase: tkt (JWS08_14155).
7. Sedoheptulose 7-phosphate + D-Glyceraldehyde 3-phosphate <=> D-Erythrose 4-phosphate + D-Fructose 6-phosphate (R08575, EC 2.2.1.2). Catalysed by transaldolase: tal (JWS08_17255).
8. D-Erythrose 4-phosphate + D-Xylulose 5-phosphate <=> D-Fructose 6-phosphate + D-Glyceraldehyde 3-phosphate. D-Fructose 6-phosphate + D-Glyceraldehyde 3-phosphate <=> D-Erythrose 4-phosphate + D-Xylulose 5-phosphate (R01067, EC 2.2.1.1). Catalysed by transketolase: tkt.
9. D-Fructose 6-phosphate <=> alpha-D-Glucose 6-phosphate. alpha-D-Glucose 6-phosphate <=> D-Fructose 6-phosphate (R13199, EC 5.3.1.9). Catalysed by glucose-6-phosphate isomerase: JWS08_19445.
10. alpha-D-Glucose 6-phosphate <=> beta-D-Glucose 6-phosphate (R02739, EC 5.3.1.9). Catalysed by glucose-6-phosphate isomerase: JWS08_19445.

Formaldehyde assimilation, ribulose monophosphate pathway (module M00345, partly present):
1. D-Ribulose 5-phosphate + Formaldehyde <=> D-arabino-Hex-3-ulose 6-phosphate. Reaction R05338. No gene is listed for this step.
2. D-arabino-Hex-3-ulose 6-phosphate <=> D-Fructose 6-phosphate. Reaction R05339. No gene is listed for this step.
3. D-Fructose 6-phosphate => D-Fructose 1,6-bisphosphate. ATP + D-Fructose 6-phosphate <=> ADP + D-Fructose 1,6-bisphosphate (R00756, EC 2.7.1.11). Catalysed by ATP-dependent phosphofructokinase / diphosphate-dependent phosphofructokinase: JWS08_08970, JWS08_18365.
4. D-Fructose 1,6-bisphosphate <=> D-Glyceraldehyde 3-phosphate. D-Fructose 1,6-bisphosphate <=> Glycerone phosphate + D-Glyceraldehyde 3-phosphate (R01068, EC 4.1.2.13). Catalysed by fructose-bisphosphate aldolase, class II: fba (JWS08_20340); fructose-bisphosphate aldolase, class I: JWS08_12230.

Further reactions:
* 2-Dehydro-3-deoxy-6-phospho-D-gluconate <=> D-Glyceraldehyde 3-phosphate + Pyruvate (R05605, EC 4.1.2.14). Catalysed by 2-dehydro-3-deoxyphosphogluconate aldolase / (4S)-4-hydroxy-2-oxoglutarate aldolase: JWS08_21050.
* D-Ribose 5-phosphate <=> 5-Phospho-alpha-D-ribose 1-diphosphate. ATP + D-Ribose 5-phosphate <=> AMP + 5-Phospho-alpha-D-ribose 1-diphosphate (R01049, EC 2.7.6.1). Catalysed by ribose-phosphate pyrophosphokinase: JWS08_20725.
* D-Xylulose 5-phosphate => D-Glyceraldehyde 3-phosphate. D-Xylulose 5-phosphate + Orthophosphate <=> Acetyl phosphate + D-Glyceraldehyde 3-phosphate + H2O (R01621, EC 4.1.2.9). Catalysed by xylulose-5-phosphate/fructose-6-phosphate phosphoketolase: JWS08_18735.
* D-Fructose 6-phosphate <=> D-Fructose 1,6-bisphosphate. Diphosphate + D-Fructose 6-phosphate <=> Orthophosphate + D-Fructose 1,6-bisphosphate (R00764, EC 2.7.1.90). Catalysed by ATP-dependent phosphofructokinase / diphosphate-dependent phosphofructokinase: JWS08_08970, JWS08_18365.
* D-Fructose 1,6-bisphosphate => D-Fructose 6-phosphate. D-Fructose 1,6-bisphosphate + H2O <=> D-Fructose 6-phosphate + Orthophosphate (R00762, EC 3.1.3.11). Catalysed by fructose-1,6-bisphosphatase I: fbp (JWS08_15970); fructose-1,6-bisphosphatase II / sedoheptulose-1,7-bisphosphatase: glpX (JWS08_19045).
* alpha-D-Glucose 6-phosphate <=> beta-D-Fructose 6-phosphate (R02740, EC 5.3.1.9). Catalysed by glucose-6-phosphate isomerase: JWS08_19445.
* D-Gluconic acid => 6-Phospho-D-gluconate. ATP + D-Gluconic acid <=> ADP + 6-Phospho-D-gluconate (R01737, EC 2.7.1.12). Catalysed by gluconokinase: JWS08_20675.
* alpha-D-Ribose 1-phosphate <=> D-Ribose 5-phosphate (R01057, EC 5.4.2.2). Catalysed by phosphoglucomutase: JWS08_04955.
* 2-Deoxy-D-ribose 5-phosphate <=> D-Glyceraldehyde 3-phosphate. 2-Deoxy-D-ribose 5-phosphate <=> D-Glyceraldehyde 3-phosphate + Acetaldehyde (R01066, EC 4.1.2.4). Catalysed by deoxyribose-phosphate aldolase: deoC (JWS08_04040).

Modules complete in this genome:
* Pentose phosphate pathway (Pentose phosphate cycle) (M00004)
* PRPP biosynthesis, ribose-5P => PRPP (M00005)
* Pentose phosphate pathway, oxidative phase, glucose-6P => ribulose-5P (M00006)
* Pentose phosphate pathway, non-oxidative phase, fructose-6P => ribose-5P (M00007)
